Organism: Salvia miltiorrhiza Bunge
Source: RedsageCyc enzyme list, placed on PMN pathways by enzyme name (computationally predicted pathway/genome database)

Reactions in order:
1. a CDP-diacylglycerol + myo-inositol => a 1-phosphatidyl-1D-myo-inositol + CMP + H+ (EC 2.7.8.11)
   enzyme: phosphatidylinositol synthase, encoded by SMIL_00014799, SMIL_00022038, SMIL_00026482
2. a 1-phosphatidyl-1D-myo-inositol + ATP => a 1-phosphatidyl-1D-myo-inositol 4-phosphate + ADP + H+ (EC 2.7.1.67)
   enzyme: phosphatidylinositol 4-kinase, encoded by SMIL_00003000, SMIL_00006838, SMIL_00004859, SMIL_00017540, SMIL_00017882, SMIL_00003462, SMIL_00020591
3. a 1-phosphatidyl-1D-myo-inositol 4-phosphate + ATP => a 1-phosphatidyl-1D-myo-inositol 4,5-bisphosphate + ADP + H+ (EC 2.7.1.68)
   enzyme: phosphatidylinositol 4 phosphate 5 kinase, encoded by SMIL_00021405, SMIL_00006169, SMIL_00006170, SMIL_00005482, SMIL_00019210, SMIL_00017272, SMIL_00008385, SMIL_00002705, SMIL_00028732, SMIL_00016226, SMIL_00001795, SMIL_00018111
4. a 1-phosphatidyl-1D-myo-inositol 5-phosphate + ATP => a 1-phosphatidyl-1D-myo-inositol 4,5-bisphosphate + ADP + H+ (EC 2.7.1.149)
   no enzyme is linked to this step in the database
5. a 1-phosphatidyl-1D-myo-inositol 4,5-bisphosphate + H2O => a 1,2-diacyl-sn-glycerol + D-myo-inositol (1,4,5)-trisphosphate + H+ (EC 3.1.4.11)
   enzyme: 1-phosphatidylinositol-4,5-bisphosphate phosphodiesterase, encoded by SMIL_00020851, SMIL_00020852, SMIL_00023707, SMIL_00022675, SMIL_00019214, SMIL_00019215, SMIL_00010502, SMIL_00010503, SMIL_00005105, SMIL_00012288
   follows step 3

Genes (32): SMIL_00014799, SMIL_00022038, SMIL_00026482, SMIL_00003000, SMIL_00006838, SMIL_00004859, SMIL_00017540, SMIL_00017882, SMIL_00003462, SMIL_00020591, SMIL_00021405, SMIL_00006169, SMIL_00006170, SMIL_00005482, SMIL_00019210, SMIL_00017272, SMIL_00008385, SMIL_00002705, SMIL_00028732, SMIL_00016226, SMIL_00001795, SMIL_00018111, SMIL_00020851, SMIL_00020852, SMIL_00023707, SMIL_00022675, SMIL_00019214, SMIL_00019215, SMIL_00010502, SMIL_00010503, SMIL_00005105, SMIL_00012288

This is the pathway D-myo-inositol (1,4,5)-trisphosphate biosynthesis

Identifier: PWY-6351
Synonyms: IP3 biosynthesis
Pathway class: Cyclitol Biosynthesis
Linked pathways: D-myo-inositol (1,4,5)-trisphosphate -> D-myo-inositol (1,3,4)-trisphosphate biosynthesis; myo-inositol -> myo-inositol biosynthesis
Evidence in the reference record: computational

Summary (from the reference record of this pathway):
General Background myo-Inositol-containing phospholipids play an important role in the control of cellular functions within eukaryotic cells, being part of the intracellular signal transductions pathways from various regulators, including hormones, neurotransmitters, growth factors, and serum [PMID 164246]. When these regulators interact with their receptors in cell membranes, they induce the hydrolysis of certain phosphoinositides to produce second messenger molecules. A particularly important reaction is the cleavage of 1-phosphatidyl-1D-myo-inositol 4,5-bisphosphate, which produces two important secondary messaengers. One of the cleavage products, D-myo-inositol (1,4,5)-trisphosphate, mobilizes Ca2+ ions from intracellular vesicular stores [PMID 6605482, 6146314] while the other product, 1,2-diacyl-sn-glycerol, activates protein kinase C [PMID 438153, 6232463], resulting in a variety of biochemical and pharmacological responses. The second messengers derived from inositol phospholipids are crucial for initiation of cellular activation, proliferation, differentiation and apoptosis. Variability in the sensitivity of individual receptors to D-myo-inositol (1,4,5)-trisphosphate is a key factor that determines whether transient fluxes of Ca2+ release are destined to remain a localized phenomenon, or instead are recruited to produce calcium waves that sweep across the cell. About This Pathway Phosphatidylinositol is synthesized from CDP-diacylglycerol and myo-inositol by phosphatidylinositol synthase. This compound can be phosphorylated by several kinases. In this pathway, it is converted by phosphatidylinositol 4-kinase enzymes to phosphatidylinositol 4-phosphate, which is phosphorylated again by phosphatidylinositol-4-phosphate 5-kinases to form phosphatidylinositol 4,5-bisphosphate. Even though it has been shown that phosphatidylinositol 4,5-bisphosphate is also synthesized from phosphatidylinositol 5-phosphate [PMID 9367159], it is generally accepted that the majority of the phosphatidylinositol 4,5-bisphosphate in mammalian cells comes from phosphatidylinositol 4-phosphate phosphorylation [PMID 12897244]. The last step in this pathway, which is the most important, is catalyzed by phospholipase C enzymes. These enzymes, acting in response to receptor activation, cleave phosphatidylinositol-4,5-bisphosphate to 1,2-diacylglycerol (DAG) and D-myo-inositol (1,4,5)-trisphosphate (IP3). This signal transduction pathway is common to all eukaryotes, and these enzymes are found from yeast to mammals [PMID 4301226]. However, while yeast only have one or two isoform for each enzyme, mammals have very many isoforms (not all of which are presented here) that are expressed in different tissues and under different circumstances. The presence of so many isoforms enables the transducton of multiple signals without interference in complex networks of signaling cascades that are not yet well understood [PMID 18341203]. For example, humans have at least four isoforms of phosphatidylinositol 4-kinase, four isoforms of phosphatidylinositol-4-phosphate 5-kinase, and eleven isoforms of phospholipase C enzymes that belong to at least six distinct classes [PMID 11395409, 12117804, 17895620].
